Pathway: Cobalamin transport and metabolism - Streptomyces noursei ZPM
KEGG pathway sall04980
Organism: Streptomyces noursei ZPM (Prokaryotes > Bacteria > Actinomycetota > Streptomyces)
The steps and any description are KEGG's general ones. This genome's genes are matched to them by orthology.
Class: Organismal Systems > Digestive system

## Interactions and regulation (reference wiring, genes placed by orthology)
  SAZ_29160 [MMAB] activates Cob(II)alamin by binding.
  Cobamide coenzyme activates SAZ_34850 [MUT]/SAZ_34855 [MUT].
  Cobamide coenzyme binds SAZ_29240 [MMAA]/SAZ_34845 [MMAA].
  SAZ_29240 [MMAA]/SAZ_34845 [MMAA] binds SAZ_34850 [MUT]/SAZ_34855 [MUT].

## Genes
  SAZ_29160: cob(I)yrinic acid a,c-diamide adenosyltransferase [K00798; EC 2.5.1.17]
  SAZ_29240: transporter [K07588; EC 3.6.5.-]
  SAZ_34845: membrane ATPase/protein kinase [K07588; EC 3.6.5.-]
  SAZ_34850: methylmalonyl-CoA mutase [K01847; EC 5.4.99.2]
  SAZ_34855: methylmalonyl-CoA mutase [K01847; EC 5.4.99.2]
  SAZ_11200: methionine synthase [K00548; EC 2.1.1.13]
  SAZ_11210: hypothetical protein [K00548; EC 2.1.1.13]
  SAZ_39280: hypothetical protein [K00548; EC 2.1.1.13]
